IMP biosynthesis via salvage pathway in Nicotiana sylvestris

Class: Purine metabolism. Proteins placed by automatic annotation (unreviewed entries).

Sub-pathway: IMP from AMP
Step 1 of 1: AMP deaminase (EC 3.5.4.6). Genes: LOC104210522 (A0A1U7V7L0)
  AMP + H2O + H(+) = IMP + NH4(+) [RHEA:14777]
